L-histidine biosynthesis in Ciceribacter lividus

Class: Amino-acid biosynthesis. Proteins placed by automatic annotation (unreviewed entries).

Sub-pathway: L-histidine from 5-phospho-alpha-D-ribose 1-diphosphate
Step 1 of 9: ATP phosphoribosyltransferase (EC 2.4.2.17). Genes: hisG (DFR48_103363, A0A6I7HNV1)
  1-(5-phospho-beta-D-ribosyl)-ATP + diphosphate = 5-phospho-alpha-D-ribose 1-diphosphate + ATP [RHEA:18473]
Step 2 of 9: phosphoribosyl-ATP diphosphatase (EC 3.6.1.31). Genes: hisE (DFR48_11469, A0A6I7HIF1)
  1-(5-phospho-beta-D-ribosyl)-ATP + H2O = 1-(5-phospho-beta-D-ribosyl)-5'-AMP + diphosphate + H(+) [RHEA:22828]
Step 3 of 9: phosphoribosyl-AMP cyclohydrolase (EC 3.5.4.19); phosphoribosyl-ATP diphosphatase (EC 3.6.1.31). Genes: hisI (DFR48_105186, A0A6I7HLQ2)
  1-(5-phospho-beta-D-ribosyl)-5'-AMP + H2O = 1-(5-phospho-beta-D-ribosyl)-5-[(5-phospho-beta-D-ribosylamino)methylideneamino]imidazole-4-carboxamide [RHEA:20049]
  1-(5-phospho-beta-D-ribosyl)-ATP + H2O = 1-(5-phospho-beta-D-ribosyl)-5'-AMP + diphosphate + H(+) [RHEA:22828]
Step 4 of 9: 1-(5-phosphoribosyl)-5-[(5-phosphoribosylamino)methylideneamino]imidazole-4-carboxamide isomerase (EC 5.3.1.16). Genes: hisA (DFR48_11471, A0A6I7HHA4)
  1-(5-phospho-beta-D-ribosyl)-5-[(5-phospho-beta-D-ribosylamino)methylideneamino]imidazole-4-carboxamide = 5-[(5-phospho-1-deoxy-D-ribulos-1-ylimino)methylamino]-1-(5-phospho-beta-D-ribosyl)imidazole-4-carboxamide [RHEA:15469]
Step 5 of 9: imidazole glycerol-phosphate synthase (EC 4.3.2.10). Genes: hisF (DFR48_11470, A0A6I7HI29)
  5-[(5-phospho-1-deoxy-D-ribulos-1-ylimino)methylamino]-1-(5-phospho-beta-D-ribosyl)imidazole-4-carboxamide + L-glutamine = D-erythro-1-(imidazol-4-yl)glycerol 3-phosphate + 5-amino-1-(5-phospho-beta-D-ribosyl)imidazole-4-carboxamide + L-glutamate + H(+) [RHEA:24793]
Step 5 of 9: imidazole glycerol-phosphate synthase (EC 4.3.2.10); glutaminase (EC 3.5.1.2). Genes: hisH (DFR48_11472, A0A6I7HIM4)
  5-[(5-phospho-1-deoxy-D-ribulos-1-ylimino)methylamino]-1-(5-phospho-beta-D-ribosyl)imidazole-4-carboxamide + L-glutamine = D-erythro-1-(imidazol-4-yl)glycerol 3-phosphate + 5-amino-1-(5-phospho-beta-D-ribosyl)imidazole-4-carboxamide + L-glutamate + H(+) [RHEA:24793]
  L-glutamine + H2O = L-glutamate + NH4(+) [RHEA:15889]
Step 6 of 9: imidazoleglycerol-phosphate dehydratase (EC 4.2.1.19). Genes: hisB (DFR48_11473, A0A6I7HIE6)
  D-erythro-1-(imidazol-4-yl)glycerol 3-phosphate = 3-(imidazol-4-yl)-2-oxopropyl phosphate + H2O [RHEA:11040]
Step 7 of 9: histidinol-phosphate transaminase (EC 2.6.1.9). Genes: hisC (DFR48_104135, A0A6I7HNU7), hisC (DFR48_104269, A0A6I7HPS1)
  L-histidinol phosphate + 2-oxoglutarate = 3-(imidazol-4-yl)-2-oxopropyl phosphate + L-glutamate [RHEA:23744]
Step 8 of 9: histidinol-phosphatase (EC 3.1.3.15). Genes: DFR48_10995 (A0A6I7HKF4)
  L-histidinol phosphate + H2O = L-histidinol + phosphate [RHEA:14465]
Step 9 of 9: histidinol dehydrogenase (EC 1.1.1.23). Genes: hisD (DFR48_103177, A0A6I7HQ23)
  L-histidinol + 2 NAD(+) + H2O = L-histidine + 2 NADH + 3 H(+) [RHEA:20641]

Not placed at a step:
Other members. Genes: hisZ (DFR48_103362, A0A6I7HQ80)
